D-glycero-D-manno-heptose 7-phosphate biosynthesis in Pseudopedobacter saltans DSM 12145

Class: Carbohydrate biosynthesis. Proteins placed by automatic annotation (unreviewed entries).

Sub-pathway: D-glycero-alpha-D-manno-heptose 7-phosphate and D-glycero-beta-D-manno-heptose 7-phosphate from sedoheptulose 7-phosphate
Step 1 of 1: D-sedoheptulose-7-phosphate isomerase (EC 5.3.1.28). Genes: gmhA (Pedsa_1260, F0SDT1)
  2 D-sedoheptulose 7-phosphate = D-glycero-alpha-D-manno-heptose 7-phosphate + D-glycero-beta-D-manno-heptose 7-phosphate [RHEA:27489]
